Isopentenyl diphosphate biosynthesis via mevalonate pathway in Nitrosopumilus adriaticus

Class: Isoprenoid biosynthesis. Proteins placed by automatic annotation (unreviewed entries).

Sub-pathway: isopentenyl diphosphate from (R)-mevalonate
Step 1 of 3: mevalonate kinase (EC 2.7.1.36). Genes: mvk (NADRNF5_1937, A0A0D5C4X8)
  (R)-mevalonate + ATP = (R)-5-phosphomevalonate + ADP + H(+) [RHEA:17065]
